Regulon: Tp2g02330 targets
Species: Thellungiella parvula
Database: PlantRegMap
Method: promoter motif matches that lie in conserved elements or pass the FunTFBS conservation filter

Targets with a functional binding site (FunTFBS) (35):
Tp1g05350, Tp1g05360, Tp1g08160, Tp1g12610, Tp1g20070, Tp1g29610, Tp1g38750, Tp2g16240, Tp2g23170, Tp2g23390, Tp2g24290, Tp2g30360, Tp2g30650, Tp2g30660, Tp3g15580, Tp3g27810, Tp4g19940, Tp4g27700, Tp4g28830, Tp4g29200, Tp5g05790, Tp5g13410, Tp5g22470, Tp5g24060, Tp5g27870,
Tp5g29170, Tp5g32600, Tp6g13560, Tp6g15620, Tp6g17070, Tp6g21350, Tp6g22580, Tp6g35510, Tp7g02080, Tp7g17610

Targets with a motif in a conserved element (71):
Tp1g04380, Tp1g04530, Tp1g15750, Tp1g18300, Tp1g19560, Tp1g20250, Tp1g38100, Tp2g05000, Tp2g08900, Tp2g09290, Tp2g17320, Tp2g18970, Tp2g22470, Tp2g25240, Tp2g29440, Tp2g29450, Tp2g30480, Tp3g00170, Tp3g00240, Tp3g04500, Tp3g04510, Tp3g07800, Tp3g10210, Tp3g13810, Tp3g13920,
Tp3g15390, Tp3g20170, Tp3g20550, Tp3g20560, Tp3g23430, Tp3g23440, Tp3g29120, Tp3g31170, Tp3g31820, Tp4g00150, Tp4g00410, Tp4g08770, Tp4g10970, Tp4g16340, Tp4g20320, Tp4g21540, Tp4g28400, Tp5g00460, Tp5g07160, Tp5g08600, Tp5g08700, Tp5g08850, Tp5g10310, Tp5g14500, Tp5g20370,
Tp5g24610, Tp5g28930, Tp5g29890, Tp5g32980, Tp6g00520, Tp6g12300, Tp6g13830, Tp6g26110, Tp6g27350, Tp6g27950, Tp6g30600, Tp6g37640, Tp7g10990, Tp7g12490, Tp7g12860, Tp7g18550, Tp7g19590, Tp7g24080, Tp7g26260, Tp7g28380, Tp7g37000
